geranyl diphosphate biosynthesis

Organism: Zea mays Ms71
Source: MaizeGDB_E2P2_Ms71 E2P2 pathway table (computationally predicted pathway/genome database)

Steps:
1. prenyl diphosphate + 3-methylbut-3-en-1-yl diphosphate => geranyl diphosphate + diphosphate (EC 2.5.1.1; GPPSYN-RXN)
   enzyme: dimethylallyltranstransferase, encoded by Zm00035ab110720, Zm00035ab338740

Genes (2): Zm00035ab110720, Zm00035ab338740

Identifier: PWY-5122
Synonyms: GPP biosynthesis
Pathway class: All-trans Polyprenyl Diphosphate Biosynthesis
Linked pathways: 3-methylbut-3-en-1-yl diphosphate -> methylerythritol phosphate pathway I
Evidence in the reference record: experimental

Summary (from the reference record of this pathway):
General Information: geranyl diphosphate (geranyl pyrophosphate, GPP) is the universal precursor of several classes of compounds, including the monoterpenes, a diverse group of compounds crucial for numerous biological roles. In plants monoterpenes are involved in defence against herbivores and pathogens, allelopathic interactions and pollination. Monoterpenes are also amongst the most important constituents of flavorings and fragrances for human consumption and can serve as therapeutic agents in human medicine (for review see [PMID 11069698]). GPP is produced by geranyl pyrophosphate synthases which catalyze the condensation of 3-methylbut-3-en-1-yl diphosphate (isopentenyl pyrophosphate, IPP) with prenyl diphosphate (dimethylallyl pyrophosphate, DMAPP) following a head-to-tail mechanism. In plants GPP is synthesized in plastids; IPP and DMAPP originate from the methylerythritol phosphate pathway I.
